Phytoene biosynthesis in Capronia epimyces CBS 606.96

Class: Carotenoid biosynthesis. Proteins placed by automatic annotation (unreviewed entries).

Sub-pathway: all-trans-phytoene from geranylgeranyl diphosphate
Step 1 of 1: 15-cis-phytoene synthase (EC 2.5.1.32); lycopene beta-cyclase (EC 5.5.1.19). Genes: A1O3_01073 (W9YTE6)
  2 (2E,6E,10E)-geranylgeranyl diphosphate = 15-cis-phytoene + 2 diphosphate [RHEA:34475]
  all-trans-lycopene = gamma-carotene [RHEA:32219]
  gamma-carotene = all-trans-beta-carotene [RHEA:32239]
